Ribosome - Aquitalea sp. USM4
KEGG pathway aqs03010
Organism: Aquitalea sp. USM4 (Prokaryotes > Bacteria > Betaproteobacteria > Aquitalea)
Projected from a reference pathway through KEGG orthologs, so not all of it need apply to this organism.
Class: Genetic Information Processing > Translation

Genes
  DKK66_01100: 16S ribosomal RNA [K01977]
  DKK66_02240: 16S ribosomal RNA [K01977]
  DKK66_05020: 16S ribosomal RNA [K01977]
  DKK66_05170: 16S ribosomal RNA [K01977]
  DKK66_07335: 16S ribosomal RNA [K01977]
  DKK66_08290: 16S ribosomal RNA [K01977]
  DKK66_11045: 16S ribosomal RNA [K01977]
  DKK66_15920: 16S ribosomal RNA [K01977]
  DKK66_01085: 23S ribosomal RNA [K01980]
  DKK66_02225: 23S ribosomal RNA [K01980]
  DKK66_05005: 23S ribosomal RNA [K01980]
  DKK66_05155: 23S ribosomal RNA [K01980]
  DKK66_07320: 23S ribosomal RNA [K01980]
  DKK66_08305: 23S ribosomal RNA [K01980]
  DKK66_11060: 23S ribosomal RNA [K01980]
  DKK66_15935: 23S ribosomal RNA [K01980]
  rrf (DKK66_01080): 5S ribosomal RNA [K01985]
  rrf (DKK66_02220): 5S ribosomal RNA [K01985]
  rrf (DKK66_04995): 5S ribosomal RNA [K01985]
  rrf (DKK66_05000): 5S ribosomal RNA [K01985]
  rrf (DKK66_05150): 5S ribosomal RNA [K01985]
  rrf (DKK66_07315): 5S ribosomal RNA [K01985]
  rrf (DKK66_08310): 5S ribosomal RNA [K01985]
  rrf (DKK66_11065): 5S ribosomal RNA [K01985]
  rrf (DKK66_15940): 5S ribosomal RNA [K01985]
  DKK66_13005: 30S ribosomal protein S1 [K02945]
  rpsB (DKK66_18100): 30S ribosomal protein S2 [K02967]
  DKK66_05555: 30S ribosomal protein S3 [K02982]
  DKK66_05465: 30S ribosomal protein S4 [K02986]
  DKK66_05500: 30S ribosomal protein S5 [K02988]
  DKK66_11475: 30S ribosomal protein S6 [K02990]
  DKK66_05605: 30S ribosomal protein S7 [K02992]
  DKK66_05515: 30S ribosomal protein S8 [K02994]
  DKK66_10430: 30S ribosomal protein S9 [K02996]
  DKK66_05590: 30S ribosomal protein S10 [K02946]
  DKK66_05470: 30S ribosomal protein S11 [K02948]
  DKK66_05610: 30S ribosomal protein S12 [K02950]
  DKK66_05475: 30S ribosomal protein S13 [K02952]
  DKK66_05520: 30S ribosomal protein S14 [K02954]
  DKK66_13830: 30S ribosomal protein S15 [K02956]
  DKK66_10535: 30S ribosomal protein S16 [K02959]
  DKK66_05540: 30S ribosomal protein S17 [K02961]
  rpsR (DKK66_11485): 30S ribosomal protein S18 [K02963]
  DKK66_05565: 30S ribosomal protein S19 [K02965]
  DKK66_11115: 30S ribosomal protein S20 [K02968]
  DKK66_04135: 30S ribosomal protein S21 [K02970]
  DKK66_05640: 50S ribosomal protein L1 [K02863]
  DKK66_05570: 50S ribosomal protein L2 [K02886]
  DKK66_05585: 50S ribosomal protein L3 [K02906]
  DKK66_05580: 50S ribosomal protein L4 [K02926]
  DKK66_05525: 50S ribosomal protein L5 [K02931]
  DKK66_05510: 50S ribosomal protein L6 [K02933]
  DKK66_11490: 50S ribosomal protein L9 [K02939]
  DKK66_05630: 50S ribosomal protein L10 [K02864]
  rplK (DKK66_05645): 50S ribosomal protein L11 [K02867]
  DKK66_05625: 50S ribosomal protein L7/L12 [K02935]
  DKK66_10425: 50S ribosomal protein L13 [K02871]
  DKK66_05535: 50S ribosomal protein L14 [K02874]
  DKK66_05490: 50S ribosomal protein L15 [K02876]
  DKK66_05550: 50S ribosomal protein L16 [K02878]
  DKK66_05455: 50S ribosomal protein L17 [K02879]
  DKK66_05505: 50S ribosomal protein L18 [K02881]
  DKK66_10550: 50S ribosomal protein L19 [K02884]
  DKK66_14615: 50S ribosomal protein L20 [K02887]
  rplU (DKK66_09615): 50S ribosomal protein L21 [K02888]
  rplV (DKK66_05560): 50S ribosomal protein L22 [K02890]
  DKK66_05575: 50S ribosomal protein L23 [K02892]
  DKK66_05530: 50S ribosomal protein L24 [K02895]
  DKK66_10045: 50S ribosomal protein L25 [K02897]
  DKK66_09620: 50S ribosomal protein L27 [K02899]
  DKK66_12540: 50S ribosomal protein L28 [K02902]
  DKK66_05545: 50S ribosomal protein L29 [K02904]
  DKK66_05495: 50S ribosomal protein L30 [K02907]
  DKK66_01755: 50S ribosomal protein L31 [K02909]
  DKK66_12760: 50S ribosomal protein L32 [K02911]
  rpmG (DKK66_12545): 50S ribosomal protein L33 [K02913]
  DKK66_06920: 50S ribosomal protein L34 [K02914]
  DKK66_14610: 50S ribosomal protein L35 [K02916]
  DKK66_05480: 50S ribosomal protein L36 [K02919]
